S-adenosyl-L-methionine biosynthesis in Urbifossiella limnaea

Class: Amino-acid biosynthesis. Proteins placed by automatic annotation (unreviewed entries).

Sub-pathway: S-adenosyl-L-methionine from L-methionine
Step 1 of 1: methionine adenosyltransferase (EC 2.5.1.6). Genes: metK (ETAA1_06970, A0A517XMS8)
  L-methionine + ATP + H2O = S-adenosyl-L-methionine + phosphate + diphosphate [RHEA:21080]
